Amino acid metabolism > biosynthesis > serine family > non-photorespiratory serine > phosphoglycerate dehydrogenase
Cardamine hirsuta, MapMan bin assignment (PLAZA 5.0)

Identifier: 4.1.4.1.1
Parent bin: Amino acid metabolism > biosynthesis > serine family > non-photorespiratory serine

Genes assigned to this bin (4):
CARHR242600, CARHR105680, CARHR094900, CARHR018350
